Organism: Cyphellophora europaea CBS 101466. Proteins placed by automatic annotation (unreviewed entries).

Sub-pathway: UMP from uridine
Step 1 of 1: uridine/cytidine kinase (EC 2.7.1.48). Genes: HMPREF1541_03845 (W2RZK7)
  cytidine + ATP = CMP + ADP + H(+) [RHEA:24674]
  uridine + ATP = UMP + ADP + H(+) [RHEA:16825]

Pathway: UMP biosynthesis via salvage pathway (pyrimidine metabolism) in Cyphellophora europaea CBS 101466.
